One subsystem of 730.57 (emmamglass/PATHGENN), a genome-scale metabolic model of Pseudactinobacillus ducreyi: 3 reactions and 2 genes.
The model file names no subsystems; reactions are grouped by the subsystem or pathway that their identifiers have in BiGG, VMH, KEGG or MetaCyc, so a group may be only a fragment of its pathway.
The model names genes by KEGG entries, such as vff:VITFI_CDS0187. These are probably homologs, not this organism's own genes.

1. Phosphoribosyl-Atp Pyrophosphatase, EC 3.6.1.31
   Phosphoribosyl-ATP + H2O -> Phosphoribosyl-AMP + PPi + 2 H+  (cytosol)
   Genes: vff:VITFI_CDS0187

2. 1-(5-phospho-D-ribosyl)-AMP 1,6-hydrolase, EC 3.5.4.19
   H2O + Phosphoribosyl-AMP <-> phosphoribosylformiminoaicar-phosphate  (cytosol)
   Genes: vff:VITFI_CDS0187

3. GLUTAMIDOTRANS-RXN, EC 2.4.2.-, 4.1.3.-, 4.3.2.10
   phosphoribulosylformimino-AICAR-phosphate + L-Glutamine -> D-erythro-imidazol-glycerol-phosphate + L-Glutamate + H+ + AICAR  (cytosol)
   Genes: rsy:RSUY_05230

Subsystem: Histidine metabolism